Cell cycle organisation > organelle division > plastid division > ARC5-recruitment factor (PDV)
Fragaria vesca, MapMan bin assignment (PLAZA 5.0)

Identifier: 13.6.1.4
Parent bin: Cell cycle organisation > organelle division > plastid division

Genes assigned to this bin (3):
- FvH4_2g07780
- FvH4_7g15870
- FvH4_7g30940
